Organism: Arabidopsis thaliana
Source: MapMan bin assignment (Mercator4 X4, Ensembl Plants 39)

Genes assigned to this bin (1):
- AT3G58610 (ketol-acid reductoisomerase)

MapMan bin: Amino acid metabolism > biosynthesis > pyruvate family > pyruvate-derived amino acids > ketol-acid reductoisomerase
Identifier: 4.1.3.2.2
Parent bin: Amino acid metabolism > biosynthesis > pyruvate family > pyruvate-derived amino acids
